Graft-versus-host disease - Rhinolophus ferrumequinum (greater horseshoe bat)
KEGG pathway rfq05332
Organism: Rhinolophus ferrumequinum (greater horseshoe bat) (Eukaryotes > Animals > Mammals > Chiroptera)
Projected from a reference pathway through KEGG orthologs, so not all of it need apply to this organism.
Class: Human Diseases > Immune disease

[Interactions and regulation (reference wiring, genes placed by orthology)]
  FASLG activates FAS.
  117015736 [MHC1] group (117015736 [MHC1], 117016891 [MHC1], 117017037 [MHC1], 117017804 [MHC1], 117018545 [MHC1], 117018863 [MHC1], 117019974 [MHC1], 117020241 [MHC1], 117020242 [MHC1], 117020243 [MHC1], 117020244 [MHC1], 117020250 [MHC1], 117020264 [MHC1], 117020383 [MHC1]) activates 117017992 [TRBV].
  CD80/CD86 activates CD28.
  117015119 [MHC2] group (117015119 [MHC2], 117015356 [MHC2], 117016873 [MHC2], 117016880 [MHC2], 117016884 [MHC2], 117020172 [MHC2], 117020208 [MHC2], 117020364 [MHC2], 117020754 [MHC2], 117020887 [MHC2], 117020899 [MHC2]) activates 117017992 [TRBV].
  117015736 [MHC1] group has lost its interaction with KLRD1 group (KLRD1, 117028671 [KLRC1], 117028727 [KLRC1], 117028762 [KLRC1], 117028922 [KLRC1], 117028760 [KLRD1], 117029103 [KLRD1]).

[Genes]
  117022812: granzyme B-like [K01353; EC 3.4.21.79]
  117022813: mast cell protease 1A-like [K01353; EC 3.4.21.79]
  TNF (117020338): tumor necrosis factor [K03156]
  IL1A (117019304): interleukin-1 alpha [K04383]
  FASLG (117014309): tumor necrosis factor ligand superfamily member 6 [K04389]
  FAS (117035725): tumor necrosis factor receptor superfamily member 6 isoform X1 [K04390]
  IL1B (117019267): interleukin-1 beta [K04519]
  IFNG (117029185): interferon gamma [K04687]
  IL6 (117012414): interleukin-6 [K05405]
  CD80 (117038730): LOW QUALITY PROTEIN: T-lymphocyte activation antigen CD80 [K05412]
  CD86 (117035518): T-lymphocyte activation antigen CD86 isoform X1 [K05413]
  IL2 (117038186): interleukin-2 [K05429]
  CD28 (117026063): T-cell-specific surface glycoprotein CD28 [K06470]
  117028760: natural killer cells antigen CD94-like [K06516]
  KLRD1 (117029082): natural killer cells antigen CD94 [K06516]
  117029103: natural killer cells antigen CD94-like [K06516]
  117028671: NKG2-A/NKG2-B type II integral membrane protein-like [K06541]
  117028727: NKG2-A/NKG2-B type II integral membrane protein-like [K06541]
  117028762: NKG2-A/NKG2-B type II integral membrane protein-like [K06541]
  117028922: NKG2-A/NKG2-B type II integral membrane protein-like [K06541]
  117015736: class I histocompatibility antigen, Gogo-B*0101 alpha chain-like [K06751]
  117016891: H-2 class I histocompatibility antigen, Q8 alpha chain-like isoform X1 [K06751]
  117017037: BOLA class I histocompatibility antigen, alpha chain BL3-7-like [K06751]
  117017804: patr class I histocompatibility antigen, A-126 alpha chain-like [K06751]
  117018545: popy Class I histocompatibility antigen, A-1 alpha chain-like [K06751]
  117018863: patr class I histocompatibility antigen, A-126 alpha chain-like isoform X1 [K06751]
  117019974: popy Class I histocompatibility antigen, A-1 alpha chain-like isoform X1 [K06751]
  117020241: patr class I histocompatibility antigen, A-126 alpha chain-like [K06751]
  117020242: class I histocompatibility antigen, Gogo-B*0102 alpha chain-like isoform X1 [K06751]
  117020243: class I histocompatibility antigen, Gogo-B*0102 alpha chain-like isoform X1 [K06751]
  117020244: class I histocompatibility antigen, Gogo-B*0103 alpha chain-like isoform X1 [K06751]
  117020250: class I histocompatibility antigen, Gogo-B*0101 alpha chain-like [K06751]
  117020264: HLA class I histocompatibility antigen, A alpha chain-like [K06751]
  117020383: patr class I histocompatibility antigen, A-126 alpha chain-like isoform X1 [K06751]
  117015119: HLA class II histocompatibility antigen, DO alpha chain [K06752]
  117015356: HLA class II histocompatibility antigen, DP beta 1 chain-like [K06752]
  117016873: HLA class II histocompatibility antigen, DQ beta 1 chain-like [K06752]
  117016880: HLA class II histocompatibility antigen, DQ beta 1 chain-like [K06752]
  117016884: HLA class II histocompatibility antigen, DQ alpha 2 chain-like [K06752]
  117020172: DLA class II histocompatibility antigen, DR-1 beta chain-like isoform X1 [K06752]
  117020208: DLA class II histocompatibility antigen, DR-1 beta chain-like [K06752]
  117020364: HLA class II histocompatibility antigen, DP alpha 1 chain [K06752]
  117020754: HLA class II histocompatibility antigen, DR alpha chain [K06752]
  117020887: HLA class II histocompatibility antigen, DO beta chain isoform X1 [K06752]
  117020899: HLA class II histocompatibility antigen, DQ alpha 2 chain-like [K06752]
  PRF1 (117035789): perforin-1 isoform X1 [K07818]
  117017992: T-cell receptor beta chain V region [K10785]
